ADP-L-glycero-beta-D-manno-heptose biosynthesis in Amycolatopsis endophytica

Class: Nucleotide-sugar biosynthesis. Proteins placed by automatic annotation (unreviewed entries).

Sub-pathway: ADP-L-glycero-beta-D-manno-heptose from D-glycero-beta-D-manno-heptose 7-phosphate
Step 1 of 4: D-glycero-beta-D-manno-heptose-7-phosphate kinase (EC 2.7.1.167); D-glycero-beta-D-manno-heptose 1-phosphate adenylyltransferase (EC 2.7.7.70). Genes: hldE (HNR02_003123, A0A853B466)
  D-glycero-beta-D-manno-heptose 7-phosphate + ATP = D-glycero-beta-D-manno-heptose 1,7-bisphosphate + ADP + H(+) [RHEA:27473]
  D-glycero-beta-D-manno-heptose 1-phosphate + ATP + H(+) = ADP-D-glycero-beta-D-manno-heptose + diphosphate [RHEA:27465]
